Anaplerotic Reactions in Pseudomonas aestusnigri VGXO14
Subsystem of EMBL GEMs Pseudomonas aestusnigri VGXO14, a genome-scale metabolic model of Pseudomonas aestusnigri VGXO14. It holds 7 reactions and 7 genes.
The model file names no subsystems; reactions are grouped by the subsystem or pathway that their identifiers have in BiGG, VMH, KEGG or MetaCyc, so a group may be only a fragment of its pathway.

reaction | equation | compartment | EC | gene rule | PMID
Isocitrate lyase | Isocitrate → Glyoxylate + Succinate | cytosol | 4.1.3.1 | WP_088274150.1 | -
Malate synthase | Acetyl-CoA + Glyoxylate + H2O → CoA + H+ + L-Malate | cytosol | 2.3.3.9 | WP_088274482.1 | -
Malic enzyme (NAD) | L-Malate + NAD+ → CO2 + NADH + Pyruvate | cytosol | 1.1.1.39 | QUD69_RS06725 [WP_088276140_1] | -
Inorganic diphosphatase | H2O + Diphosphate → H+ + 2 Phosphate | cytosol | 3.6.1.1 | ppa [WP_088273467_1] or WP_088273702.1 | -
Inorganic triphosphatase | H2O + Inorganic triphosphate → H+ + Phosphate + Diphosphate | cytosol | 3.6.1.25 | WP_088273702.1 | -
Phosphoenolpyruvate carboxylase | CO2 + H2O + Phosphoenolpyruvate → H+ + Oxaloacetate + Phosphate | cytosol | 4.1.1.31 | WP_088273367.1 | -
Phosphoenolpyruvate carboxykinase | ATP + Oxaloacetate → ADP + CO2 + Phosphoenolpyruvate | cytosol | 4.1.1.49 | QUD69_RS02095 [WP_088274604_1] | -